Pathway: Ubiquinone and other terpenoid-quinone biosynthesis - Columba livia (rock pigeon)
KEGG pathway clv00130
Organism: Columba livia (rock pigeon) (Eukaryotes > Animals > Birds > other Neoaves)
The steps and any description are KEGG's general ones. This genome's genes are matched to them by orthology.
Class: Metabolism > Metabolism of cofactors and vitamins

## Ubiquinone biosynthesis, eukaryotes, 4-hydroxybenzoate + polyprenyl-PP => ubiquinone (module M00128, partly present)
(1) 4-Hydroxybenzoate + all-trans-Polyprenyl diphosphate => 4-Hydroxy-3-polyprenylbenzoate. Reaction R05000. No gene is listed for this step.
(2) 4-Hydroxy-3-polyprenylbenzoate => 3,4-Dihydroxy-5-polyprenylbenzoate. 4-Hydroxy-3-polyprenylbenzoate + 2 Reduced [2Fe-2S] ferredoxin + Oxygen + 2 H+ <=> 3,4-Dihydroxy-5-polyprenylbenzoate + 2 Oxidized [2Fe-2S] ferredoxin + H2O (R08770, EC 1.14.15.45). Catalysed by 4-hydroxy-3-polyprenylbenzoate 5-hydroxylase / 2-methoxy-6-polyprenylphenol 4-hydroxylase: COQ6 (102096125).
(3) 3,4-Dihydroxy-5-polyprenylbenzoate => 3-Methoxy-4-hydroxy-5-polyprenylbenzoate. 3,4-Dihydroxy-5-polyprenylbenzoate + S-Adenosyl-L-methionine <=> 3-Methoxy-4-hydroxy-5-polyprenylbenzoate + S-Adenosyl-L-homocysteine (R08771, EC 2.1.1.114). Catalysed by polyprenyldihydroxybenzoate methyltransferase / 3-demethylubiquinol 3-O-methyltransferase: COQ3 (102086869).
(4) 3-Methoxy-4-hydroxy-5-polyprenylbenzoate => 2-Polyprenyl-6-methoxyphenol. 3-Methoxy-4-hydroxy-5-polyprenylbenzoate <=> 2-Polyprenyl-6-methoxyphenol + CO2 (R08772, EC 4.1.1.130). Catalysed by 4-hydroxy-3-methoxy-5-polyprenylbenzoate decarboxylase: COQ4 (102092810).
(5) 2-Polyprenyl-6-methoxyphenol => 2-Methoxy-6-all-trans-polyprenyl-1,4-benzoquinol. 2-Polyprenyl-6-methoxyphenol + 2 Reduced [2Fe-2S] ferredoxin + Oxygen + 2 H+ <=> 2-Methoxy-6-all-trans-polyprenyl-1,4-benzoquinol + 2 Oxidized [2Fe-2S] ferredoxin + H2O (R13426, EC 1.14.15.46). Catalysed by 4-hydroxy-3-polyprenylbenzoate 5-hydroxylase / 2-methoxy-6-polyprenylphenol 4-hydroxylase: COQ6.
(6) 2-Methoxy-6-all-trans-polyprenyl-1,4-benzoquinol => 5-Methoxy-2-methyl-3-(all-trans-polyprenyl)benzene-1,4-diol. S-Adenosyl-L-methionine + 2-Methoxy-6-all-trans-polyprenyl-1,4-benzoquinol <=> S-Adenosyl-L-homocysteine + 5-Methoxy-2-methyl-3-(all-trans-polyprenyl)benzene-1,4-diol (R09737, EC 2.1.1.201). Catalysed by 2-methoxy-6-polyprenyl-1,4-benzoquinol methylase: COQ5 (102089674).
(7) 5-Methoxy-2-methyl-3-(all-trans-polyprenyl)benzene-1,4-diol <=> 2-Polyprenyl-3-methyl-6-methoxy-1,4-benzoquinone. Reaction R13456. No gene is listed for this step.
(8) 2-Polyprenyl-3-methyl-6-methoxy-1,4-benzoquinone => 2-Polyprenyl-3-methyl-5-hydroxy-6-methoxy-1,4-benzoquinone. 2-Polyprenyl-3-methyl-6-methoxy-1,4-benzoquinone + NADH + Oxygen <=> 2-Polyprenyl-3-methyl-5-hydroxy-6-methoxy-1,4-benzoquinone + NAD+ + H2O (R13408, EC 1.14.13.253). Catalysed by 3-demethoxyubiquinone 3-hydroxylase (NADH): COQ7 (102085869).
(9) 2-Polyprenyl-3-methyl-5-hydroxy-6-methoxy-1,4-benzoquinone <=> Ubiquinone. 2-Polyprenyl-3-methyl-5-hydroxy-6-methoxy-1,4-benzoquinone + S-Adenosyl-L-methionine <=> Ubiquinone + S-Adenosyl-L-homocysteine (R08781, EC 2.1.1.64). Catalysed by polyprenyldihydroxybenzoate methyltransferase / 3-demethylubiquinol 3-O-methyltransferase: COQ3.

## Further reactions
5-Methoxy-2-methyl-3-(all-trans-polyprenyl)benzene-1,4-diol => 3-Demethylubiquinol. 5-Methoxy-2-methyl-3-(all-trans-polyprenyl)benzene-1,4-diol + Reduced acceptor + Oxygen <=> 3-Demethylubiquinol + Acceptor + H2O (R12067, EC 1.14.99.60). Catalysed by 3-demethoxyubiquinol 3-hydroxylase: COQ7.
Vitamin K1 epoxide => Phylloquinone. Phylloquinone + Oxidized dithiothreitol + H2O <=> Vitamin K1 epoxide + Dithiothreitol (R03511, EC 1.17.4.4). Catalysed by vitamin-K-epoxide reductase (warfarin-sensitive): VKORC1L1 (102085852).
Links 2-Polyprenyl-3-methyl-6-methoxy-1,4-benzoquinone and 2-Polyprenyl-3-methyl-5-hydroxy-6-methoxy-1,4-benzoquinone. 2-Polyprenyl-3-methyl-6-methoxy-1,4-benzoquinone + Reduced acceptor + Oxygen <=> 2-Polyprenyl-3-methyl-5-hydroxy-6-methoxy-1,4-benzoquinone + Acceptor + H2O (R08775, EC 1.14.13.-). Catalysed by 3-demethoxyubiquinol 3-hydroxylase: COQ7.
2,3-Epoxymenaquinone => Menaquinone. 2,3-Epoxymenaquinone + Dithiothreitol <=> Menaquinone + Oxidized dithiothreitol + H2O (R09992, EC 1.17.4.4). Catalysed by vitamin-K-epoxide reductase (warfarin-sensitive): VKORC1L1.
L-Tyrosine => 3-(4-Hydroxyphenyl)pyruvate. L-Tyrosine + 2-Oxoglutarate <=> 3-(4-Hydroxyphenyl)pyruvate + L-Glutamate (R00734, EC 2.6.1.5). Catalysed by tyrosine aminotransferase: TAT (102092900).
3-(4-Hydroxyphenyl)pyruvate => Homogentisate. 3-(4-Hydroxyphenyl)pyruvate + Oxygen <=> Homogentisate + CO2 (R02521, EC 1.13.11.27). Catalysed by 4-hydroxyphenylpyruvate dioxygenase: HPD (102083763).
2-Hexaprenyl-3-methyl-5-hydroxy-6-methoxy-1,4-benzoquinone => Ubiquinone. 2-Hexaprenyl-3-methyl-5-hydroxy-6-methoxy-1,4-benzoquinone + S-Adenosyl-L-methionine <=> Ubiquinone-6 + S-Adenosyl-L-homocysteine (R02175, EC 2.1.1.64). Catalysed by polyprenyldihydroxybenzoate methyltransferase / 3-demethylubiquinol 3-O-methyltransferase: COQ3.
S-Adenosyl-L-methionine + 3-Demethylubiquinone-9 <=> S-Adenosyl-L-homocysteine + Ubiquinone-9 (R07235, EC 2.1.1.64). Catalysed by polyprenyldihydroxybenzoate methyltransferase / 3-demethylubiquinol 3-O-methyltransferase: COQ3.
2-Polyprenyl-6-methoxyphenol + Oxygen <=> 2-Polyprenyl-6-methoxy-1,4-benzoquinone + H2O (R08773, EC 1.14.13.-). Catalysed by 4-hydroxy-3-polyprenylbenzoate 5-hydroxylase / 2-methoxy-6-polyprenylphenol 4-hydroxylase: COQ6.
2-Polyprenyl-6-methoxy-1,4-benzoquinone + S-Adenosyl-L-methionine <=> 2-Polyprenyl-3-methyl-6-methoxy-1,4-benzoquinone + S-Adenosyl-L-homocysteine (R08774). Catalysed by 2-methoxy-6-polyprenyl-1,4-benzoquinol methylase: COQ5.
